# RNA processing > organelle machinery > post-transcriptional gene expression regulation > plastidial mRNA processing factor (SOT5)

Organism: Magnolia biondii
Source: MapMan bin assignment (PLAZA 5.0)

Genes assigned to this bin (1):
- MBI18_g27150_MAGBIO

Identifier: 16.11.5.10
Parent bin: RNA processing > organelle machinery > post-transcriptional gene expression regulation
